Protoheme biosynthesis in Paenibacillus albiflavus

Class: Porphyrin-containing compound metabolism. Proteins placed by automatic annotation (unreviewed entries).

Member: coproporphyrinogen III oxidase (coproporphyrin-forming) (EC 1.3.3.15). Genes: hemG (E0485_02335, A0A4R4ELJ4)
  coproporphyrinogen III + 3 O2 = coproporphyrin III + 3 H2O2 [RHEA:43436]
Member: coproporphyrin ferrochelatase (EC 4.99.1.9). Genes: cpfC (E0485_02340, A0A4R4ERG5)
  Fe-coproporphyrin III + 2 H(+) = coproporphyrin III + Fe(2+) [RHEA:49572]
